Glycine cleavage in Oligella urethralis FDAARGOS 329

Genome GCF_002984485.1 (Betaproteobacteria); 2 of 5 orthologous groups present.

- GcvH, Glycine cleavage system protein H (lipoate-binding) (COG0509): CEQ07_RS00885 (WP_018025563.1, 124 aa)
- Lpd, Dihydrolipoyl dehydrogenase (COG1249; EC 1.8.1.4): CEQ07_RS02765 (WP_036558751.1, 476 aa), CEQ07_RS06000 (WP_048768189.1, 586 aa), CEQ07_RS09765 (WP_105885721.1, 450 aa)
Not found in this genome: GcvP1 (COG0403), GcvP2 (COG1003), GcvT (COG0404)
